Exopolysaccharide biosynthesis - Bacillus aerophilus
KEGG pathway baer00543
Organism: Bacillus aerophilus (Prokaryotes > Bacteria > Bacilli > Bacillus)
Projected from a reference pathway through KEGG orthologs, so not all of it need apply to this organism.
Class: Metabolism > Glycan biosynthesis and metabolism

## Genes
* BAE_04965: undecaprenyl-phosphate alpha-N-acetylglucosaminyl 1-phosphate transferase [K02851; EC 2.7.8.33, 2.7.8.35]
* cysE (BAE_08155): serine O-acetyltransferase [K00640; EC 2.3.1.30]
* BAE_12995: serine acetyltransferase [K00640; EC 2.3.1.30]
